7-cyano-7-deazaguanine biosynthesis in Clostridium uliginosum

Class: Purine metabolism. Proteins placed by automatic annotation (unreviewed entries).

Member: 6-carboxytetrahydropterin synthase (EC 4.1.2.50). Genes: SAMN05421842_10120 (A0A1I1GPH6)
  7,8-dihydroneopterin 3'-triphosphate + H2O = 6-carboxy-5,6,7,8-tetrahydropterin + triphosphate + acetaldehyde + 2 H(+) [RHEA:27966]
Member: 7-carboxy-7-deazaguanine synthase (EC 4.3.99.3). Genes: queE (SAMN05421842_10121, A0A1I1GQX9)
  6-carboxy-5,6,7,8-tetrahydropterin + H(+) = 7-carboxy-7-carbaguanine + NH4(+) [RHEA:27974]
Member: 7-cyano-7-deazaguanine synthase (EC 6.3.4.20). Genes: queC (SAMN05421842_10123, A0A1I1GXQ3)
  7-carboxy-7-carbaguanine + NH4(+) + 2 ATP = 7-cyano-7-carbaguanine + 2 AMP + 2 diphosphate + 2 H(+) [RHEA:27982]
